One subsystem of EMBL GEMs Hydrogenovibrio halophilus DSM 15072, a genome-scale metabolic model of Hydrogenovibrio halophilus DSM 15072: 150 reactions and 16 genes.
The model file names no subsystems; reactions are grouped by the subsystem or pathway that their identifiers have in BiGG, VMH, KEGG or MetaCyc, so a group may be only a fragment of its pathway.

1. 2-acyl-glycerophospho-ethanolamine acyltransferase (n-C12:0)
   2-Acyl-sn-glycero-3-phosphoethanolamine (n-C12:0) + ATP + Dodecanoate (n-C12:0) → AMP + Phosphatidylethanolamine (didodecanoyl, n-C12:0) + Diphosphate  (cytosol)
   Genes: WP_019895051.1 or WP_019895053.1

2. 2-acyl-glycerophospho-ethanolamine acyltransferase (n-C14:0)
   2-Acyl-sn-glycero-3-phosphoethanolamine (n-C14:0) + ATP + Tetradecanoate (n-C14:0) → AMP + Phosphatidylethanolamine (ditetradecanoyl, n-C14:0) + Diphosphate  (cytosol)
   Genes: WP_019895051.1 or WP_019895053.1

3. 2-acyl-glycerophospho-ethanolamine acyltransferase (n-C16:0), EC 2.3.1.40
   2-Acyl-sn-glycero-3-phosphoethanolamine (n-C16:0) + ATP + Hexadecanoate (n-C16:0) → AMP + Phosphatidylethanolamine (dihexadecanoyl, n-C16:0) + Diphosphate  (cytosol)
   Genes: WP_019895051.1 or WP_019895053.1

4. 2-acyl-glycerophospho-ethanolamine acyltransferase (n-C16:1)
   2-Acyl-sn-glycero-3-phosphoethanolamine (n-C16:1) + ATP + Hexadecenoate (n-C16:1) → AMP + Phosphatidylethanolamine (dihexadec-9enoyl, n-C16:1) + Diphosphate  (cytosol)
   Genes: WP_019895051.1 or WP_019895053.1

5. 2-acyl-glycerophospho-ethanolamine acyltransferase (n-C18:0), EC 2.3.1.40
   2-Acyl-sn-glycero-3-phosphoethanolamine (n-C18:0) + ATP + Octadecanoate (n-C18:0) → AMP + Phosphatidylethanolamine (dioctadecanoyl, n-C18:0) + Diphosphate  (cytosol)
   Genes: WP_019895051.1 or WP_019895053.1

6. 2-acyl-glycerophospho-ethanolamine acyltransferase (n-C18:1)
   2-Acyl-sn-glycero-3-phosphoethanolamine (n-C18:1) + ATP + Octadecenoate (n-C18:1) → AMP + Phosphatidylethanolamine (dioctadec-11-enoyl, n-C18:1) + Diphosphate  (cytosol)
   Genes: WP_019895051.1 or WP_019895053.1

7. 2-acyl-glycerophospho-glycerol acyltransferase (n-C12:0)
   2-Acyl-sn-glycero-3-phosphoglycerol (n-C12:0) + ATP + Dodecanoate (n-C12:0) → AMP + Phosphatidylglycerol (didodecanoyl, n-C12:0) + Diphosphate  (cytosol)
   Genes: WP_019895051.1 or WP_019895053.1

8. 2-acyl-glycerophospho-glycerol acyltransferase (n-C14:0)
   2-Acyl-sn-glycero-3-phosphoglycerol (n-C14:0) + ATP + Tetradecanoate (n-C14:0) → AMP + Phosphatidylglycerol (ditetradecanoyl, n-C14:0) + Diphosphate  (cytosol)
   Genes: WP_019895051.1 or WP_019895053.1

9. 2-acyl-glycerophospho-glycerol acyltransferase (n-C16:0)
   2-Acyl-sn-glycero-3-phosphoglycerol (n-C16:0) + ATP + Hexadecanoate (n-C16:0) → AMP + Phosphatidylglycerol (dihexadecanoyl, n-C16:0) + Diphosphate  (cytosol)
   Genes: WP_019895051.1 or WP_019895053.1

10. 2-acyl-glycerophospho-glycerol acyltransferase (n-C16:1)
   2-Acyl-sn-glycero-3-phosphoglycerol (n-C16:1) + ATP + Hexadecenoate (n-C16:1) → AMP + Phosphatidylglycerol (dihexadec-9-enoyl, n-C16:1) + Diphosphate  (cytosol)
   Genes: WP_019895051.1 or WP_019895053.1

11. 2-acyl-glycerophospho-glycerol acyltransferase (n-C18:0)
   2-Acyl-sn-glycero-3-phosphoglycerol (n-C18:0) + ATP + Octadecanoate (n-C18:0) → AMP + Phosphatidylglycerol (dioctadecanoyl, n-C18:0) + Diphosphate  (cytosol)
   Genes: WP_019895051.1 or WP_019895053.1

12. 2-acyl-glycerophospho-glycerol acyltransferase (n-C18:1)
   2-Acyl-sn-glycero-3-phosphoglycerol (n-C18:1) + ATP + Octadecenoate (n-C18:1) → AMP + Phosphatidylglycerol (dioctadec-11-enoyl, n-C18:1) + Diphosphate  (cytosol)
   Genes: WP_019895051.1 or WP_019895053.1

13. Acyl-(acyl carrier protein):phosphate acyltransferase (C12:0)
   Dodecanoyl-ACP (n-C12:0ACP) + H+ + Phosphate → Acyl carrier protein + Dodecanoly-phosphate (n-C12:0)  (cytosol)
   Genes: WP_019895710.1 and WP_019895715.1

14. Acyl-phosphate:glycerol-3-phosphate acyltransferase (C12:0)
   Dodecanoly-phosphate (n-C12:0) + Glycerol 3-phosphate → 1-dodecanoyl-sn-glycerol 3-phosphate + H+ + Phosphate  (cytosol)
   Genes: WP_019895824.1

15. 1-tetradecanoyl-sn-glycerol 3-phosphate O-acyltransferase (n-C12:0), EC 2.3.1.51
   1-dodecanoyl-sn-glycerol 3-phosphate + Dodecanoyl-ACP (n-C12:0ACP) → Acyl carrier protein + 1,2-didodecanoyl-sn-glycerol 3-phosphate  (cytosol)
   Genes: WP_019895440.1

16. CDP-diacylglycerol synthetase (n-C12:0), EC 2.7.7.41
   CTP + H+ + 1,2-didodecanoyl-sn-glycerol 3-phosphate → CDP-1,2-didodecanoylglycerol + Diphosphate  (cytosol)
   Genes: WP_019896395.1

17. Phosphatidylglycerol synthase (n-C12:0), EC 2.7.8.5
   CDP-1,2-didodecanoylglycerol + Glycerol 3-phosphate → CMP + H+ + Phosphatidylglycerophosphate (didodecanoyl, n-C12:0)  (cytosol)
   Genes: WP_019896256.1

18. Phosphatidylglycerol phosphate phosphatase (n-C14:0), EC 3.1.3.27
   H2O + Phosphatidylglycerophosphate (didodecanoyl, n-C12:0) → Phosphatidylglycerol (didodecanoyl, n-C12:0) + Phosphate  (cytosol)
   Genes: WP_019894081.1

19. Phosphatidylserine syntase (n-C12:0), EC 2.7.8.8
   CDP-1,2-didodecanoylglycerol + L-Serine → CMP + H+ + Phosphatidylserine (didodecanoyl, n-C12:0)  (cytosol)
   Genes: WP_019894551.1

20. Phosphatidylserine decarboxylase (n-C12:0), EC 4.1.1.65
   H+ + Phosphatidylserine (didodecanoyl, n-C12:0) → CO2 + Phosphatidylethanolamine (didodecanoyl, n-C12:0)  (cytosol)
   Genes: WP_019894083.1

21. Phosphatidate phosphatase (n-C12:0)
   H2O + 1,2-didodecanoyl-sn-glycerol 3-phosphate → 1,2-Diacyl-sn-glycerol (didodecanoyl, n-C12:0) + Phosphate  (cytosol)

22. Diacylglycerol kinase (n-C12:0)
   1,2-Diacyl-sn-glycerol (didodecanoyl, n-C12:0) + ATP → ADP + H+ + 1,2-didodecanoyl-sn-glycerol 3-phosphate  (cytosol)
   Genes: WP_019895932.1

23. Acyl-(acyl carrier protein):phosphate acyltransferase (C14:0)
   H+ + Myristoyl-ACP (n-C14:0ACP) + Phosphate → Acyl carrier protein + Tetradecanoyl-phosphate (n-C14:0)  (cytosol)
   Genes: WP_019895710.1 and WP_019895715.1

24. Acyl-phosphate:glycerol-3-phosphate acyltransferase (C14:0)
   Glycerol 3-phosphate + Tetradecanoyl-phosphate (n-C14:0) → 1-tetradecanoyl-sn-glycerol 3-phosphate + H+ + Phosphate  (cytosol)
   Genes: WP_019895824.1

25. 1-tetradecanoyl-sn-glycerol 3-phosphate O-acyltransferase (n-C14:0), EC 2.3.1.51
   1-tetradecanoyl-sn-glycerol 3-phosphate + Myristoyl-ACP (n-C14:0ACP) → Acyl carrier protein + 1,2-ditetradecanoyl-sn-glycerol 3-phosphate  (cytosol)
   Genes: WP_019895440.1

26. CDP-diacylglycerol synthetase (n-C14:0), EC 2.7.7.41
   CTP + H+ + 1,2-ditetradecanoyl-sn-glycerol 3-phosphate → CDP-1,2-ditetradecanoylglycerol + Diphosphate  (cytosol)
   Genes: WP_019896395.1

27. Phosphatidylglycerol synthase (n-C14:0)
   CDP-1,2-ditetradecanoylglycerol + Glycerol 3-phosphate → CMP + H+ + Phosphatidylglycerophosphate (ditetradecanoyl, n-C14:0)  (cytosol)
   Genes: WP_019896256.1

28. Phosphatidylglycerol phosphate phosphatase (n-C14:0)
   H2O + Phosphatidylglycerophosphate (ditetradecanoyl, n-C14:0) → Phosphatidylglycerol (ditetradecanoyl, n-C14:0) + Phosphate  (cytosol)
   Genes: WP_019894081.1

29. Phosphatidylserine syntase (n-C14:0)
   CDP-1,2-ditetradecanoylglycerol + L-Serine → CMP + H+ + Phosphatidylserine (ditetradecanoyl, n-C14:0)  (cytosol)

30. Phosphatidylserine decarboxylase (n-C14:0)
   H+ + Phosphatidylserine (ditetradecanoyl, n-C14:0) → CO2 + Phosphatidylethanolamine (ditetradecanoyl, n-C14:0)  (cytosol)
   Genes: WP_019894083.1

31. Phosphatidate phosphatase (n-C14:0)
   H2O + 1,2-ditetradecanoyl-sn-glycerol 3-phosphate → 1,2-Diacyl-sn-glycerol (ditetradecanoyl, n-C14:0) + Phosphate  (cytosol)

32. Diacylglycerol kinase (n-C14:0)
   1,2-Diacyl-sn-glycerol (ditetradecanoyl, n-C14:0) + ATP → ADP + H+ + 1,2-ditetradecanoyl-sn-glycerol 3-phosphate  (cytosol)
   Genes: WP_019895932.1

33. Acyl-(acyl carrier protein):phosphate acyltransferase (C14:1)
   H+ + Phosphate + Cis-tetradec-7-enoyl-[acyl-carrier protein] (n-C14:1) → Acyl carrier protein + Tetradecanoyl-phosphate (n-C14:1)  (cytosol)
   Genes: WP_019895710.1 and WP_019895715.1

34. Acyl-phosphate:glycerol-3-phosphate acyltransferase (C14:1)
   Glycerol 3-phosphate + Tetradecanoyl-phosphate (n-C14:1) → 1-tetradec-7-enoyl-sn-glycerol 3-phosphate + H+ + Phosphate  (cytosol)
   Genes: WP_019895824.1

35. 1-tetradec-7-enoyl-sn-glycerol 3-phosphate O-acyltransferase (n-C14:1), EC 2.3.1.51
   1-tetradec-7-enoyl-sn-glycerol 3-phosphate + Cis-tetradec-7-enoyl-[acyl-carrier protein] (n-C14:1) → Acyl carrier protein + 1,2-ditetradec-7-enoyl-sn-glycerol 3-phosphate  (cytosol)

36. CDP-diacylglycerol synthetase (n-C14:1), EC 2.7.7.41
   CTP + H+ + 1,2-ditetradec-7-enoyl-sn-glycerol 3-phosphate → CDP-1,2-ditetradec-7-enoylglycerol + Diphosphate  (cytosol)
   Genes: WP_019896395.1

37. Phosphatidylglycerol synthase (n-C14:1)
   CDP-1,2-ditetradec-7-enoylglycerol + Glycerol 3-phosphate → CMP + H+ + Phosphatidylglycerophosphate (ditetradec-7-enoyl, n-C14:1)  (cytosol)
   Genes: WP_019896256.1

38. Phosphatidylglycerol phosphate phosphatase (n-C14:1)
   H2O + Phosphatidylglycerophosphate (ditetradec-7-enoyl, n-C14:1) → Phosphatidylglycerol (ditetradec-7-enoyl, n-C14:1) + Phosphate  (cytosol)
   Genes: WP_019894081.1

39. Phosphatidylserine syntase (n-C14:1)
   CDP-1,2-ditetradec-7-enoylglycerol + L-Serine → CMP + H+ + Phosphatidylserine (ditetradec-7-enoyl, n-C14:1)  (cytosol)

40. Phosphatidylserine decarboxylase (n-C14:1)
   H+ + Phosphatidylserine (ditetradec-7-enoyl, n-C14:1) → CO2 + Phosphatidylethanolamine (ditetradec-7-enoyl, n-C14:1)  (cytosol)
   Genes: WP_019894083.1

41. Phosphatidate phosphatase (n-C14:1)
   H2O + 1,2-ditetradec-7-enoyl-sn-glycerol 3-phosphate → 1,2-Diacyl-sn-glycerol (ditetradec-7-enoyl, n-C14:1) + Phosphate  (cytosol)

42. Diacylglycerol kinase (n-C14:1)
   1,2-Diacyl-sn-glycerol (ditetradec-7-enoyl, n-C14:1) + ATP → ADP + H+ + 1,2-ditetradec-7-enoyl-sn-glycerol 3-phosphate  (cytosol)
   Genes: WP_019895932.1

43. Acylphosphatase (C14:1)
   H2O + Tetradecanoyl-phosphate (n-C14:1) → 2 H+ + Phosphate + Tetradecenoate (n-C14:1)  (cytosol)

44. 2-acyl-glycerophospho-ethanolamine acyltransferase (n-C14:1)
   2-Acyl-sn-glycero-3-phosphoethanolamine (n-C14:1) + ATP + Tetradecenoate (n-C14:1) → AMP + Phosphatidylethanolamine (ditetradec-7-enoyl, n-C14:1) + Diphosphate  (cytosol)
   Genes: WP_019895051.1 or WP_019895053.1

45. 2-acyl-glycerophospho-glycerol acyltransferase (n-C14:1)
   2-Acyl-sn-glycero-3-phosphoglycerol (n-C14:1) + ATP + Tetradecenoate (n-C14:1) → AMP + Phosphatidylglycerol (ditetradec-7-enoyl, n-C14:1) + Diphosphate  (cytosol)
   Genes: WP_019895051.1 or WP_019895053.1

46. Acyl-(acyl carrier protein):phosphate acyltransferase (C16:0)
   H+ + Palmitoyl-ACP (n-C16:0ACP) + Phosphate → Acyl carrier protein + Hexadecanoyl-phosphate (n-C16:0)  (cytosol)
   Genes: WP_019895710.1 and WP_019895715.1

47. Acyl-phosphate:glycerol-3-phosphate acyltransferase (C16:0)
   Glycerol 3-phosphate + Hexadecanoyl-phosphate (n-C16:0) → 1-hexadecanoyl-sn-glycerol 3-phosphate + H+ + Phosphate  (cytosol)
   Genes: WP_019895824.1

48. 1-hexadecanoyl-sn-glycerol 3-phosphate O-acyltransferase (n-C16:0), EC 2.3.1.51
   1-hexadecanoyl-sn-glycerol 3-phosphate + Palmitoyl-ACP (n-C16:0ACP) → Acyl carrier protein + 1,2-dihexadecanoyl-sn-glycerol 3-phosphate  (cytosol)
   Genes: WP_019895440.1 or WP_019895467.1

49. CDP-diacylglycerol synthetase (n-C16:0), EC 2.7.7.41
   CTP + H+ + 1,2-dihexadecanoyl-sn-glycerol 3-phosphate → CDP-1,2-dihexadecanoylglycerol + Diphosphate  (cytosol)
   Genes: WP_019896395.1

50. Phosphatidylglycerol synthase (n-C16:0), EC 2.7.8.5
   CDP-1,2-dihexadecanoylglycerol + Glycerol 3-phosphate → CMP + H+ + Phosphatidylglycerophosphate (dihexadecanoyl, n-C16:0)  (cytosol)
   Genes: WP_019896256.1

51. Phosphatidylglycerol phosphate phosphatase (n-C16:0), EC 3.1.3.27
   H2O + Phosphatidylglycerophosphate (dihexadecanoyl, n-C16:0) → Phosphatidylglycerol (dihexadecanoyl, n-C16:0) + Phosphate  (cytosol)
   Genes: WP_019894081.1

52. Phosphatidylserine syntase (n-C16:0), EC 2.7.8.8
   CDP-1,2-dihexadecanoylglycerol + L-Serine → CMP + H+ + Phosphatidylserine (dihexadecanoyl, n-C16:0)  (cytosol)
   Genes: WP_019894551.1

53. Phosphatidylserine decarboxylase (n-C16:0), EC 4.1.1.65
   H+ + Phosphatidylserine (dihexadecanoyl, n-C16:0) → CO2 + Phosphatidylethanolamine (dihexadecanoyl, n-C16:0)  (cytosol)
   Genes: WP_019894083.1

54. Phosphatidate phosphatase (n-C16:0), EC 3.1.3.4
   H2O + 1,2-dihexadecanoyl-sn-glycerol 3-phosphate → 1,2-Diacyl-sn-glycerol (dihexadecanoyl, n-C16:0) + Phosphate  (cytosol)

55. Diacylglycerol kinase (n-C16:0), EC 2.7.1.107
   1,2-Diacyl-sn-glycerol (dihexadecanoyl, n-C16:0) + ATP → ADP + H+ + 1,2-dihexadecanoyl-sn-glycerol 3-phosphate  (cytosol)
   Genes: WP_019895932.1

56. Acyl-(acyl carrier protein):phosphate acyltransferase (C16:1)
   H+ + Cis-hexadec-9-enoyl-[acyl-carrier protein] (n-C16:1) + Phosphate → Acyl carrier protein + Hexadecanoyl-phosphate (n-C16:1)  (cytosol)
   Genes: WP_019895710.1 and WP_019895715.1

57. Acyl-phosphate:glycerol-3-phosphate acyltransferase (C16:1)
   Glycerol 3-phosphate + Hexadecanoyl-phosphate (n-C16:1) → 1-hexadec-9-enoyl-sn-glycerol 3-phosphate + H+ + Phosphate  (cytosol)
   Genes: WP_019895824.1

58. 1-hexadec-7-enoyl-sn-glycerol 3-phosphate O-acyltransferase (n-C16:1), EC 2.3.1.51
   1-hexadec-9-enoyl-sn-glycerol 3-phosphate + Cis-hexadec-9-enoyl-[acyl-carrier protein] (n-C16:1) → Acyl carrier protein + 1,2-dihexadec-9-enoyl-sn-glycerol 3-phosphate  (cytosol)
   Genes: WP_019895440.1

59. CDP-diacylglycerol synthetase (n-C16:1), EC 2.7.7.41
   CTP + H+ + 1,2-dihexadec-9-enoyl-sn-glycerol 3-phosphate → CDP-1,2-dihexadec-9-enoylglycerol + Diphosphate  (cytosol)
   Genes: WP_019896395.1

60. Phosphatidylglycerol synthase (n-C16:1), EC 2.7.8.5
   CDP-1,2-dihexadec-9-enoylglycerol + Glycerol 3-phosphate → CMP + H+ + Phosphatidylglycerophosphate (dihexadec-9-enoyl, n-C16:1)  (cytosol)
   Genes: WP_019896256.1

61. Phosphatidylglycerol phosphate phosphatase (n-C16:1), EC 3.1.3.27
   H2O + Phosphatidylglycerophosphate (dihexadec-9-enoyl, n-C16:1) → Phosphatidylglycerol (dihexadec-9-enoyl, n-C16:1) + Phosphate  (cytosol)
   Genes: WP_019894081.1

62. Phosphatidylserine syntase (n-C16:1), EC 2.7.8.8
   CDP-1,2-dihexadec-9-enoylglycerol + L-Serine → CMP + H+ + Phosphatidylserine (dihexadec-9-enoyl, n-C16:1)  (cytosol)
   Genes: WP_019894551.1

63. Phosphatidylserine decarboxylase (n-C16:1), EC 4.1.1.65
   H+ + Phosphatidylserine (dihexadec-9-enoyl, n-C16:1) → CO2 + Phosphatidylethanolamine (dihexadec-9enoyl, n-C16:1)  (cytosol)
   Genes: WP_019894083.1

64. Phosphatidate phosphatase (n-C16:1)
   H2O + 1,2-dihexadec-9-enoyl-sn-glycerol 3-phosphate → 1,2-Diacyl-sn-glycerol (dihexadec-9-enoyl, n-C16:1) + Phosphate  (cytosol)

65. Diacylglycerol kinase (n-C16:1)
   1,2-Diacyl-sn-glycerol (dihexadec-9-enoyl, n-C16:1) + ATP → ADP + H+ + 1,2-dihexadec-9-enoyl-sn-glycerol 3-phosphate  (cytosol)
   Genes: WP_019895932.1

66. Acyl-(acyl carrier protein):phosphate acyltransferase (C18:0)
   H+ + Octadecanoyl-ACP (n-C18:0ACP) + Phosphate → Acyl carrier protein + Octadecanoyl-phosphate (n-C18:0)  (cytosol)
   Genes: WP_019895710.1 and WP_019895715.1

67. Acyl-phosphate:glycerol-3-phosphate acyltransferase (C18:0)
   Glycerol 3-phosphate + Octadecanoyl-phosphate (n-C18:0) → 1-octadecanoyl-sn-glycerol 3-phosphate + H+ + Phosphate  (cytosol)
   Genes: WP_019895824.1

68. 1-octadecanoyl-sn-glycerol 3-phosphate O-acyltransferase (n-C18:0), EC 2.3.1.51
   1-octadecanoyl-sn-glycerol 3-phosphate + Octadecanoyl-ACP (n-C18:0ACP) → Acyl carrier protein + 1,2-dioctadecanoyl-sn-glycerol 3-phosphate  (cytosol)
   Genes: WP_019895440.1

69. CDP-diacylglycerol synthetase (n-C18:0), EC 2.7.7.41
   CTP + H+ + 1,2-dioctadecanoyl-sn-glycerol 3-phosphate → CDP-1,2-dioctadecanoylglycerol + Diphosphate  (cytosol)
   Genes: WP_019896395.1

70. Phosphatidylglycerol synthase (n-C18:0), EC 2.7.8.5
   CDP-1,2-dioctadecanoylglycerol + Glycerol 3-phosphate → CMP + H+ + Phosphatidylglycerophosphate (dioctadecanoyl, n-C18:0)  (cytosol)
   Genes: WP_019896256.1

71. Phosphatidylglycerol phosphate phosphatase (n-C18:0), EC 3.1.3.27
   H2O + Phosphatidylglycerophosphate (dioctadecanoyl, n-C18:0) → Phosphatidylglycerol (dioctadecanoyl, n-C18:0) + Phosphate  (cytosol)
   Genes: WP_019894081.1

72. Phosphatidylserine syntase (n-C18:0), EC 2.7.8.8
   CDP-1,2-dioctadecanoylglycerol + L-Serine → CMP + H+ + Phosphatidylserine (dioctadecanoyl, n-C18:0)  (cytosol)
   Genes: WP_019894551.1

73. Phosphatidylserine decarboxylase (n-C18:0), EC 4.1.1.65
   H+ + Phosphatidylserine (dioctadecanoyl, n-C18:0) → CO2 + Phosphatidylethanolamine (dioctadecanoyl, n-C18:0)  (cytosol)
   Genes: WP_019894083.1

74. Phosphatidate phosphatase (n-C18:0)
   H2O + 1,2-dioctadecanoyl-sn-glycerol 3-phosphate → 1,2-Diacyl-sn-glycerol (dioctadecanoyl, n-C18:0) + Phosphate  (cytosol)

75. Diacylglycerol kinase (n-C18:0)
   1,2-Diacyl-sn-glycerol (dioctadecanoyl, n-C18:0) + ATP → ADP + H+ + 1,2-dioctadecanoyl-sn-glycerol 3-phosphate  (cytosol)
   Genes: WP_019895932.1

76. Acyl-(acyl carrier protein):phosphate acyltransferase (C18:1)
   H+ + Cis-octadec-11-enoyl-[acyl-carrier protein] (n-C18:1) + Phosphate → Acyl carrier protein + Octadecanoyl-phosphate (n-C18:1)  (cytosol)
   Genes: WP_019895710.1 and WP_019895715.1

77. Acyl-phosphate:glycerol-3-phosphate acyltransferase (C18:1)
   Glycerol 3-phosphate + Octadecanoyl-phosphate (n-C18:1) → 1-octadec-11-enoyl-sn-glycerol 3-phosphate + H+ + Phosphate  (cytosol)
   Genes: WP_019895824.1

78. 1-octadec-7-enoyl-sn-glycerol 3-phosphate O-acyltransferase (n-C18:1), EC 2.3.1.51
   1-octadec-11-enoyl-sn-glycerol 3-phosphate + Cis-octadec-11-enoyl-[acyl-carrier protein] (n-C18:1) → Acyl carrier protein + 1,2-dioctadec-11-enoyl-sn-glycerol 3-phosphate  (cytosol)
   Genes: WP_019895440.1

79. CDP-diacylglycerol synthetase (n-C18:1), EC 2.7.7.41
   CTP + H+ + 1,2-dioctadec-11-enoyl-sn-glycerol 3-phosphate → CDP-1,2-dioctadec-11-enoylglycerol + Diphosphate  (cytosol)
   Genes: WP_019896395.1

80. Phosphatidylglycerol synthase (n-C18:1), EC 2.7.8.5
   CDP-1,2-dioctadec-11-enoylglycerol + Glycerol 3-phosphate → CMP + H+ + Phosphatidylglycerophosphate (dioctadec-11-enoyl, n-C18:1)  (cytosol)
   Genes: WP_019896256.1

81. Phosphatidylglycerol phosphate phosphatase (n-C18:1), EC 3.1.3.27
   H2O + Phosphatidylglycerophosphate (dioctadec-11-enoyl, n-C18:1) → Phosphatidylglycerol (dioctadec-11-enoyl, n-C18:1) + Phosphate  (cytosol)
   Genes: WP_019894081.1

82. Phosphatidylserine syntase (n-C18:1), EC 2.7.8.8
   CDP-1,2-dioctadec-11-enoylglycerol + L-Serine → CMP + H+ + Phosphatidylserine (dioctadec-11-enoyl, n-C18:1)  (cytosol)
   Genes: WP_019894551.1

83. Phosphatidylserine decarboxylase (n-C18:1), EC 4.1.1.65
   H+ + Phosphatidylserine (dioctadec-11-enoyl, n-C18:1) → CO2 + Phosphatidylethanolamine (dioctadec-11-enoyl, n-C18:1)  (cytosol)
   Genes: WP_019894083.1

84. Phosphatidate phosphatase (n-C18:1)
   H2O + 1,2-dioctadec-11-enoyl-sn-glycerol 3-phosphate → 1,2-Diacyl-sn-glycerol (dioctadec-11-enoyl, n-C18:1) + Phosphate  (cytosol)

85. Diacylglycerol kinase (n-C18:1)
   1,2-Diacyl-sn-glycerol (dioctadec-11-enoyl, n-C18:1) + ATP → ADP + H+ + 1,2-dioctadec-11-enoyl-sn-glycerol 3-phosphate  (cytosol)
   Genes: WP_019895932.1

86. Glycerol-3-phosphate dehydrogenase (NADP), EC 1.1.1.94
   Dihydroxyacetone phosphate + H+ + NADPH → Glycerol 3-phosphate + NADP+  (cytosol)
   Genes: WP_019894735.1

87. Phosphatidylglycerol phosphate phosphatase (periplasm, n-C14:0), EC 3.1.3.27
   H2O + Phosphatidylglycerophosphate (didodecanoyl, n-C12:0) → Phosphatidylglycerol (didodecanoyl, n-C12:0) + Phosphate  (periplasm)
   Genes: WP_019894081.1

88. Phospholipase A1 (phosphatidylglycerol, n-C12:0) (periplasm)
   H2O + Phosphatidylglycerol (didodecanoyl, n-C12:0) → 2-Acyl-sn-glycero-3-phosphoglycerol (n-C12:0) + Dodecanoate (n-C12:0) + H+  (periplasm)
   Genes: WP_019894111.1

89. Phospholipase A2 (phosphatidylglycerol, n-C12:0) (periplasm)
   H2O + Phosphatidylglycerol (didodecanoyl, n-C12:0) → 1-Acyl-sn-glycero-3-phosphoglycerol (n-C12:0) + Dodecanoate (n-C12:0) + H+  (periplasm)
   Genes: WP_019894111.1

90. Lysophospholipase L1 (2-acylglycerophosphoglycerol, n-C12:0) (periplasm)
   1-Acyl-sn-glycero-3-phosphoglycerol (n-C12:0) + H2O → Dodecanoate (n-C12:0) + Glycerophosphoglycerol + H+  (periplasm)
   Genes: WP_019894418.1

91. Glycerophosphodiester phosphodiesterase (Glycerophosphoglycerol), EC 3.1.4.46
   Glycerophosphoglycerol + H2O → Glycerol + Glycerol 3-phosphate + H+  (periplasm)

92. Phosphatidylglycerol phosphate phosphatase (periplasm, n-C14:0)
   H2O + Phosphatidylglycerophosphate (ditetradecanoyl, n-C14:0) → Phosphatidylglycerol (ditetradecanoyl, n-C14:0) + Phosphate  (periplasm)
   Genes: WP_019894081.1

93. Phospholipase A1 (phosphatidylglycerol, n-C14:0) (periplasm)
   H2O + Phosphatidylglycerol (ditetradecanoyl, n-C14:0) → 2-Acyl-sn-glycero-3-phosphoglycerol (n-C14:0) + H+ + Tetradecanoate (n-C14:0)  (periplasm)
   Genes: WP_019894111.1

94. Phospholipase A2 (phosphatidylglycerol, n-C14:0) (periplasm)
   H2O + Phosphatidylglycerol (ditetradecanoyl, n-C14:0) → 1-Acyl-sn-glycero-3-phosphoglycerol (n-C14:0) + H+ + Tetradecanoate (n-C14:0)  (periplasm)
   Genes: WP_019894111.1

95. Lysophospholipase L1 (2-acylglycerophosphoglycerol, n-C14:0) (periplasm)
   1-Acyl-sn-glycero-3-phosphoglycerol (n-C14:0) + H2O → Glycerophosphoglycerol + H+ + Tetradecanoate (n-C14:0)  (periplasm)
   Genes: WP_019894418.1

96. Phosphatidylglycerol phosphate phosphatase (periplasm, n-C14:1)
   H2O + Phosphatidylglycerophosphate (ditetradec-7-enoyl, n-C14:1) → Phosphatidylglycerol (ditetradec-7-enoyl, n-C14:1) + Phosphate  (periplasm)
   Genes: WP_019894081.1

97. Phospholipase A1 (phosphatidylglycerol, n-C14:1) (periplasm)
   H2O + Phosphatidylglycerol (ditetradec-7-enoyl, n-C14:1) → 2-Acyl-sn-glycero-3-phosphoglycerol (n-C14:1) + H+ + Tetradecenoate (n-C14:1)  (periplasm)
   Genes: WP_019894111.1

98. Phospholipase A2 (phosphatidylglycerol, n-C14:1) (periplasm)
   H2O + Phosphatidylglycerol (ditetradec-7-enoyl, n-C14:1) → 1-Acyl-sn-glycero-3-phosphoglycerol (n-C14:1) + H+ + Tetradecenoate (n-C14:1)  (periplasm)
   Genes: WP_019894111.1

99. Lysophospholipase L1 (2-acylglycerophosphoglycerol, n-C14:1) (periplasm)
   1-Acyl-sn-glycero-3-phosphoglycerol (n-C14:1) + H2O → Glycerophosphoglycerol + H+ + Tetradecenoate (n-C14:1)  (periplasm)
   Genes: WP_019894418.1

100. Phosphatidylglycerol phosphate phosphatase (periplasm, n-C16:0), EC 3.1.3.27
   H2O + Phosphatidylglycerophosphate (dihexadecanoyl, n-C16:0) → Phosphatidylglycerol (dihexadecanoyl, n-C16:0) + Phosphate  (periplasm)
   Genes: WP_019894081.1

101. Phospholipase A1 (phosphatidylglycerol, n-C16:0) (periplasm)
   H2O + Phosphatidylglycerol (dihexadecanoyl, n-C16:0) → 2-Acyl-sn-glycero-3-phosphoglycerol (n-C16:0) + H+ + Hexadecanoate (n-C16:0)  (periplasm)
   Genes: WP_019894111.1

102. Phospholipase A2 (phosphatidylglycerol, n-C16:0) (periplasm)
   H2O + Phosphatidylglycerol (dihexadecanoyl, n-C16:0) → 1-Acyl-sn-glycero-3-phosphoglycerol (n-C16:0) + H+ + Hexadecanoate (n-C16:0)  (periplasm)
   Genes: WP_019894111.1

103. Lysophospholipase L1 (2-acylglycerophosphoglycerol, n-C16:0) (periplasm)
   1-Acyl-sn-glycero-3-phosphoglycerol (n-C16:0) + H2O → Glycerophosphoglycerol + H+ + Hexadecanoate (n-C16:0)  (periplasm)
   Genes: WP_019894418.1

104. Phosphatidylglycerol phosphate phosphatase (periplasm, n-C16:1), EC 3.1.3.27
   H2O + Phosphatidylglycerophosphate (dihexadec-9-enoyl, n-C16:1) → Phosphatidylglycerol (dihexadec-9-enoyl, n-C16:1) + Phosphate  (periplasm)
   Genes: WP_019894081.1

105. Phospholipase A1 (phosphatidylglycerol, n-C16:1) (periplasm)
   H2O + Phosphatidylglycerol (dihexadec-9-enoyl, n-C16:1) → 2-Acyl-sn-glycero-3-phosphoglycerol (n-C16:1) + H+ + Hexadecenoate (n-C16:1)  (periplasm)
   Genes: WP_019894111.1

106. Phospholipase A2 (phosphatidylglycerol, n-C16:1) (periplasm)
   H2O + Phosphatidylglycerol (dihexadec-9-enoyl, n-C16:1) → 1-Acyl-sn-glycero-3-phosphoglycerol (n-C16:1) + H+ + Hexadecenoate (n-C16:1)  (periplasm)
   Genes: WP_019894111.1

107. Lysophospholipase L1 (2-acylglycerophosphoglycerol, n-C16:1) (periplasm)
   1-Acyl-sn-glycero-3-phosphoglycerol (n-C16:1) + H2O → Glycerophosphoglycerol + H+ + Hexadecenoate (n-C16:1)  (periplasm)
   Genes: WP_019894418.1

108. Phosphatidylglycerol phosphate phosphatase (periplasm, n-C18:0), EC 3.1.3.27
   H2O + Phosphatidylglycerophosphate (dioctadecanoyl, n-C18:0) → Phosphatidylglycerol (dioctadecanoyl, n-C18:0) + Phosphate  (periplasm)
   Genes: WP_019894081.1

109. Phospholipase A1 (phosphatidylglycerol, n-C18:0) (periplasm)
   H2O + Phosphatidylglycerol (dioctadecanoyl, n-C18:0) → 2-Acyl-sn-glycero-3-phosphoglycerol (n-C18:0) + H+ + Octadecanoate (n-C18:0)  (periplasm)
   Genes: WP_019894111.1

110. Phospholipase A2 (phosphatidylglycerol, n-C18:0) (periplasm)
   H2O + Phosphatidylglycerol (dioctadecanoyl, n-C18:0) → 1-Acyl-sn-glycero-3-phosphoglycerol (n-C18:0) + H+ + Octadecanoate (n-C18:0)  (periplasm)
   Genes: WP_019894111.1

111. Lysophospholipase L1 (2-acylglycerophosphoglycerol, n-C18:0) (periplasm)
   1-Acyl-sn-glycero-3-phosphoglycerol (n-C18:0) + H2O → Glycerophosphoglycerol + H+ + Octadecanoate (n-C18:0)  (periplasm)
   Genes: WP_019894418.1

112. Phosphatidylglycerol phosphate phosphatase (periplasm, n-C18:1), EC 3.1.3.27
   H2O + Phosphatidylglycerophosphate (dioctadec-11-enoyl, n-C18:1) → Phosphatidylglycerol (dioctadec-11-enoyl, n-C18:1) + Phosphate  (periplasm)
   Genes: WP_019894081.1

113. Phospholipase A1 (phosphatidylglycerol, n-C18:1) (periplasm)
   H2O + Phosphatidylglycerol (dioctadec-11-enoyl, n-C18:1) → 2-Acyl-sn-glycero-3-phosphoglycerol (n-C18:1) + H+ + Octadecenoate (n-C18:1)  (periplasm)
   Genes: WP_019894111.1

114. Phospholipase A2 (phosphatidylglycerol, n-C18:1) (periplasm)
   H2O + Phosphatidylglycerol (dioctadec-11-enoyl, n-C18:1) → 1-Acyl-sn-glycero-3-phosphoglycerol (n-C18:1) + H+ + Octadecenoate (n-C18:1)  (periplasm)
   Genes: WP_019894111.1

115. Lysophospholipase L1 (2-acylglycerophosphoglycerol, n-C18:1) (periplasm)
   1-Acyl-sn-glycero-3-phosphoglycerol (n-C18:1) + H2O → Glycerophosphoglycerol + H+ + Octadecenoate (n-C18:1)  (periplasm)
   Genes: WP_019894418.1

116. Phospholipase A1 (phosphatidylethanolamine, n-C12:0) (periplasm)
   H2O + Phosphatidylethanolamine (didodecanoyl, n-C12:0) → 2-Acyl-sn-glycero-3-phosphoethanolamine (n-C12:0) + Dodecanoate (n-C12:0) + H+  (periplasm)
   Genes: WP_019894111.1

117. Phospholipase A1 (phosphatidylethanolamine, n-C14:0) (periplasm)
   H2O + Phosphatidylethanolamine (ditetradecanoyl, n-C14:0) → 2-Acyl-sn-glycero-3-phosphoethanolamine (n-C14:0) + H+ + Tetradecanoate (n-C14:0)  (periplasm)
   Genes: WP_019894111.1

118. Phospholipase A1 (phosphatidylethanolamine, n-C14:1) (periplasm)
   H2O + Phosphatidylethanolamine (ditetradec-7-enoyl, n-C14:1) → 2-Acyl-sn-glycero-3-phosphoethanolamine (n-C14:1) + H+ + Tetradecenoate (n-C14:1)  (periplasm)
   Genes: WP_019894111.1

119. Phospholipase A1 (phosphatidylethanolamine, n-C16:0) (periplasm), EC 3.1.1.32
   H2O + Phosphatidylethanolamine (dihexadecanoyl, n-C16:0) → 2-Acyl-sn-glycero-3-phosphoethanolamine (n-C16:0) + H+ + Hexadecanoate (n-C16:0)  (periplasm)
   Genes: WP_019894111.1

120. Phospholipase A1 (phosphatidylethanolamine, n-C16:1) (periplasm)
   H2O + Phosphatidylethanolamine (dihexadec-9enoyl, n-C16:1) → 2-Acyl-sn-glycero-3-phosphoethanolamine (n-C16:1) + H+ + Hexadecenoate (n-C16:1)  (periplasm)
   Genes: WP_019894111.1

121. Phospholipase A1 (phosphatidylethanolamine, n-C18:0) (periplasm), EC 3.1.1.32
   H2O + Phosphatidylethanolamine (dioctadecanoyl, n-C18:0) → 2-Acyl-sn-glycero-3-phosphoethanolamine (n-C18:0) + H+ + Octadecanoate (n-C18:0)  (periplasm)
   Genes: WP_019894111.1

122. Phospholipase A1 (phosphatidylethanolamine, n-C18:1) (periplasm)
   H2O + Phosphatidylethanolamine (dioctadec-11-enoyl, n-C18:1) → 2-Acyl-sn-glycero-3-phosphoethanolamine (n-C18:1) + H+ + Octadecenoate (n-C18:1)  (periplasm)
   Genes: WP_019894111.1

123. Phospholipase A2 (phosphatidate, n-C12:0) (periplasm), EC 3.1.1.4
   H2O + 1,2-didodecanoyl-sn-glycerol 3-phosphate → 1-dodecanoyl-sn-glycerol 3-phosphate + Dodecanoate (n-C12:0) + H+  (periplasm)
   Genes: WP_019894111.1

124. Lysophospholipase L1 (2-acylglycerophosphotidate, n-C12:0) (periplasm), EC 3.1.1.5
   1-dodecanoyl-sn-glycerol 3-phosphate + H2O → Dodecanoate (n-C12:0) + Glycerol 3-phosphate + H+  (periplasm)
   Genes: WP_019894418.1

125. Phospholipase A2 (phosphatidate, n-C14:0) (periplasm), EC 3.1.1.4
   H2O + 1,2-ditetradecanoyl-sn-glycerol 3-phosphate → 1-tetradecanoyl-sn-glycerol 3-phosphate + H+ + Tetradecanoate (n-C14:0)  (periplasm)
   Genes: WP_019894111.1

126. Lysophospholipase L1 (2-acylglycerophosphotidate, n-C14:0) (periplasm), EC 3.1.1.5
   1-tetradecanoyl-sn-glycerol 3-phosphate + H2O → Glycerol 3-phosphate + H+ + Tetradecanoate (n-C14:0)  (periplasm)
   Genes: WP_019894418.1

127. Phospholipase A2 (phosphatidate, n-C14:1) (periplasm), EC 3.1.1.4
   H2O + 1,2-ditetradec-7-enoyl-sn-glycerol 3-phosphate → 1-tetradec-7-enoyl-sn-glycerol 3-phosphate + H+ + Tetradecenoate (n-C14:1)  (periplasm)
   Genes: WP_019894111.1

128. Lysophospholipase L1 (2-acylglycerophosphotidate, n-C14:1) (periplasm), EC 3.1.1.5
   1-tetradec-7-enoyl-sn-glycerol 3-phosphate + H2O → Glycerol 3-phosphate + H+ + Tetradecenoate (n-C14:1)  (periplasm)
   Genes: WP_019894418.1

129. Phospholipase A2 (phosphatidate, n-C16:0) (periplasm), EC 3.1.1.4
   H2O + 1,2-dihexadecanoyl-sn-glycerol 3-phosphate → 1-hexadecanoyl-sn-glycerol 3-phosphate + H+ + Hexadecanoate (n-C16:0)  (periplasm)
   Genes: WP_019894111.1

130. Lysophospholipase L1 (2-acylglycerophosphotidate, n-C16:0) (periplasm), EC 3.1.1.5
   1-hexadecanoyl-sn-glycerol 3-phosphate + H2O → Glycerol 3-phosphate + H+ + Hexadecanoate (n-C16:0)  (periplasm)
   Genes: WP_019894418.1

131. Phospholipase A2 (phosphatidate, n-C16:1) (periplasm)
   H2O + 1,2-dihexadec-9-enoyl-sn-glycerol 3-phosphate → 1-hexadec-9-enoyl-sn-glycerol 3-phosphate + H+ + Hexadecenoate (n-C16:1)  (periplasm)
   Genes: WP_019894111.1

132. Lysophospholipase L1 (2-acylglycerophosphotidate, n-C16:1) (periplasm)
   1-hexadec-9-enoyl-sn-glycerol 3-phosphate + H2O → Glycerol 3-phosphate + H+ + Hexadecenoate (n-C16:1)  (periplasm)
   Genes: WP_019894418.1

133. Phospholipase A2 (phosphatidate, n-C18:0) (periplasm), EC 3.1.1.4
   H2O + 1,2-dioctadecanoyl-sn-glycerol 3-phosphate → 1-octadecanoyl-sn-glycerol 3-phosphate + H+ + Octadecanoate (n-C18:0)  (periplasm)
   Genes: WP_019894111.1

134. Lysophospholipase L1 (2-acylglycerophosphotidate, n-C18:0) (periplasm), EC 3.1.1.5
   1-octadecanoyl-sn-glycerol 3-phosphate + H2O → Glycerol 3-phosphate + H+ + Octadecanoate (n-C18:0)  (periplasm)
   Genes: WP_019894418.1

135. Phospholipase A2 (phosphatidate, n-C18:1) (periplasm)
   H2O + 1,2-dioctadec-11-enoyl-sn-glycerol 3-phosphate → 1-octadec-11-enoyl-sn-glycerol 3-phosphate + H+ + Octadecenoate (n-C18:1)  (periplasm)
   Genes: WP_019894111.1

136. Lysophospholipase L1 (2-acylglycerophosphotidate, n-C18:1) (periplasm)
   1-octadec-11-enoyl-sn-glycerol 3-phosphate + H2O → Glycerol 3-phosphate + H+ + Octadecenoate (n-C18:1)  (periplasm)
   Genes: WP_019894418.1

137. Phospholipase A2 (phosphatidylethanolamine, n-C12:0) (periplasm)
   H2O + Phosphatidylethanolamine (didodecanoyl, n-C12:0) → 1-Acyl-sn-glycero-3-phosphoethanolamine (n-C12:0) + Dodecanoate (n-C12:0) + H+  (periplasm)
   Genes: WP_019894111.1

138. Lysophospholipase L1 (2-acylglycerophosphoethanolamine, n-C12:0) (periplasm)
   1-Acyl-sn-glycero-3-phosphoethanolamine (n-C12:0) + H2O → Dodecanoate (n-C12:0) + Sn-Glycero-3-phosphoethanolamine + H+  (periplasm)
   Genes: WP_019894418.1

139. Phospholipase A2 (phosphatidylethanolamine, n-C14:0) (periplasm)
   H2O + Phosphatidylethanolamine (ditetradecanoyl, n-C14:0) → 1-Acyl-sn-glycero-3-phosphoethanolamine (n-C14:0) + H+ + Tetradecanoate (n-C14:0)  (periplasm)
   Genes: WP_019894111.1

140. Lysophospholipase L1 (2-acylglycerophosphoethanolamine, n-C14:0) (periplasm)
   1-Acyl-sn-glycero-3-phosphoethanolamine (n-C14:0) + H2O → Sn-Glycero-3-phosphoethanolamine + H+ + Tetradecanoate (n-C14:0)  (periplasm)
   Genes: WP_019894418.1

141. Phospholipase A2 (phosphatidylethanolamine, n-C14:1) (periplasm)
   H2O + Phosphatidylethanolamine (ditetradec-7-enoyl, n-C14:1) → 1-Acyl-sn-glycero-3-phosphoethanolamine (n-C14:1) + H+ + Tetradecenoate (n-C14:1)  (periplasm)
   Genes: WP_019894111.1

142. Lysophospholipase L1 (2-acylglycerophosphoethanolamine, n-C14:1) (periplasm)
   1-Acyl-sn-glycero-3-phosphoethanolamine (n-C14:1) + H2O → Sn-Glycero-3-phosphoethanolamine + H+ + Tetradecenoate (n-C14:1)  (periplasm)
   Genes: WP_019894418.1

143. Phospholipase A2 (phosphatidylethanolamine, n-C16:0) (periplasm)
   H2O + Phosphatidylethanolamine (dihexadecanoyl, n-C16:0) → 1-Acyl-sn-glycero-3-phosphoethanolamine (n-C16:0) + H+ + Hexadecanoate (n-C16:0)  (periplasm)
   Genes: WP_019894111.1

144. Lysophospholipase L1 (2-acylglycerophosphoethanolamine, n-C16:0) (periplasm)
   1-Acyl-sn-glycero-3-phosphoethanolamine (n-C16:0) + H2O → Sn-Glycero-3-phosphoethanolamine + H+ + Hexadecanoate (n-C16:0)  (periplasm)
   Genes: WP_019894418.1

145. Phospholipase A2 (phosphatidylethanolamine, n-C16:1) (periplasm)
   H2O + Phosphatidylethanolamine (dihexadec-9enoyl, n-C16:1) → 1-Acyl-sn-glycero-3-phosphoethanolamine (n-C16:1) + H+ + Hexadecenoate (n-C16:1)  (periplasm)
   Genes: WP_019894111.1

146. Lysophospholipase L1 (2-acylglycerophosphoethanolamine, n-C16:1) (periplasm)
   1-Acyl-sn-glycero-3-phosphoethanolamine (n-C16:1) + H2O → Sn-Glycero-3-phosphoethanolamine + H+ + Hexadecenoate (n-C16:1)  (periplasm)
   Genes: WP_019894418.1

147. Phospholipase A2 (phosphatidylethanolamine, n-C18:0) (periplasm)
   H2O + Phosphatidylethanolamine (dioctadecanoyl, n-C18:0) → 1-Acyl-sn-glycero-3-phosphoethanolamine (n-C18:0) + H+ + Octadecanoate (n-C18:0)  (periplasm)
   Genes: WP_019894111.1

148. Lysophospholipase L1 (2-acylglycerophosphoethanolamine, n-C18:0) (periplasm)
   1-Acyl-sn-glycero-3-phosphoethanolamine (n-C18:0) + H2O → Sn-Glycero-3-phosphoethanolamine + H+ + Octadecanoate (n-C18:0)  (periplasm)
   Genes: WP_019894418.1

149. Phospholipase A2 (phosphatidylethanolamine, n-C18:1) (periplasm)
   H2O + Phosphatidylethanolamine (dioctadec-11-enoyl, n-C18:1) → 1-Acyl-sn-glycero-3-phosphoethanolamine (n-C18:1) + H+ + Octadecenoate (n-C18:1)  (periplasm)
   Genes: WP_019894111.1

150. Lysophospholipase L1 (2-acylglycerophosphoethanolamine, n-C18:1) (periplasm)
   1-Acyl-sn-glycero-3-phosphoethanolamine (n-C18:1) + H2O → Sn-Glycero-3-phosphoethanolamine + H+ + Octadecenoate (n-C18:1)  (periplasm)
   Genes: WP_019894418.1

Subsystem: Glycerophospholipid metabolism